Organism: Glutamicibacter soli. Proteins placed by automatic annotation (unreviewed entries).

Sub-pathway: ppGpp from GTP
Step 1 of 2: GTP diphosphokinase (EC 2.7.6.5). Genes: C1H84_00820 (A0A365YPC5)
  GTP + ATP = guanosine 3'-diphosphate 5'-triphosphate + AMP [RHEA:22088]

Pathway: ppGpp biosynthesis (purine metabolism) in Glutamicibacter soli.
